MapMan bin: Cell cycle organisation > mitosis and meiosis > metaphase to anaphase transition > Anaphase-Promoting Complex/Cyclosome (APC/C)-dependent ubiquitination > regulatory protein (OSD1/UVI4)
Species: Lupinus albus
Database: MapMan bin assignment (PLAZA 5.0)
Identifier: 13.3.3.1.5
Parent bin: Cell cycle organisation > mitosis and meiosis > metaphase to anaphase transition > Anaphase-Promoting Complex/Cyclosome (APC/C)-dependent ubiquitination

Genes assigned to this bin (2):
- Lalb_Chr18g0047601
- Lalb_Chr15g0078851
